2-deoxy-D-ribose 1-phosphate degradation in Daphnia dolichocephala

Class: Carbohydrate degradation. Proteins placed by automatic annotation (unreviewed entries).

Sub-pathway: D-glyceraldehyde 3-phosphate and acetaldehyde from 2-deoxy-alpha-D-ribose 1-phosphate
Step 2 of 2: deoxyribose-phosphate aldolase (EC 4.1.2.4). Genes: EOG090X08W6 (A0A4Y7M3U3)
  2-deoxy-D-ribose 5-phosphate = D-glyceraldehyde 3-phosphate + acetaldehyde [RHEA:12821]
